Fructose and mannose metabolism in Sphingomonas hominis
Subsystem of 2741495.3 (emmamglass/ProbioticsAndWomensHealth), a genome-scale metabolic model of Sphingomonas hominis. It holds 17 reactions and 23 genes.
The model file names no subsystems; reactions are grouped by the subsystem or pathway that their identifiers have in BiGG, VMH, KEGG or MetaCyc, so a group may be only a fragment of its pathway.
The model names genes by KEGG entries, such as sphm:G432_11125. These are probably homologs, not this organism's own genes.

reaction | equation | compartment | EC | gene rule | PMID
D-Mannose 6-phosphate 1,6-phosphomutase | D-Mannose1-phosphate <-> D-mannose-6-phosphate | cytosol | 5.4.2.8 | sphm:G432_11125 or nor:FA702_21790 or sphb:EP837_00890 | -
D-mannose-6-phosphate aldose-ketose-isomerase | D-mannose-6-phosphate <-> 6-O-phosphonato-beta-D-fructofuranose | cytosol | 5.3.1.8 | spau:DRN02_016820 | -
ATP:D-fructose 6-phosphotransferase | ATP + D-Fructose <-> ADP + H+ + 6-O-phosphonato-beta-D-fructofuranose | cytosol | 2.7.1.1, 2.7.1.4 | bme:BMEI1779 or sphf:DM480_11880 | -
Protein-N(pai)-phosphohistidine:sugar N(pai)-phosphotransferase | beta-D-Mannose + Protein N-pros-phosphohistidine <-> D-mannose-6-phosphate + Protein histidine | cytosol | 2.7.1.69 | span:AWL63_14315 or lzh:D1B17_12095 | -
Protein-N(pai)-phosphohistidine:sugar N(pai)-phosphotransferase | D-Mannitol + Protein N-pros-phosphohistidine <-> Protein histidine + 1-O-phosphonato-D-mannitol | cytosol | 2.7.1.69 | dat:HRM2_08670 | -
Protein-N(pai)-phosphohistidine:sugar N(pai)-phosphotransferase | D-Fructose + Protein N-pros-phosphohistidine <-> D-fructose-1-phosphate + Protein histidine | cytosol | 2.7.1.69 | lci:LCK_01218 | -
D-Fructose 1-phosphate D-glyceraldehyde-3-phosphate-lyase | D-fructose-1-phosphate <-> Glycerone-phosphate + D-Glyceraldehyde | cytosol | 4.1.2.13 | sphm:G432_17830 | -
Mannose-1-Phosphate Guanylyltransferase | GTP + D-Mannose1-phosphate -> PPi + GDP-mannose | cytosol | 2.7.7.13 | sphf:DM480_03880 or ful:C4N20_04100 or pmh:P9215_14171 | -
GDP-D-mannose 4,6-dehydratase | GDP-mannose -> GDP-4-dehydro-D-rhamnose + H2O | cytosol | 4.2.1.47 | spyg:YGS_C4P0004 or sgr:SGR_1542 | -
GDP-6-deoxy-D-talose:NADP+ 4-oxidoreductase | GDP-6-deoxy-D-talose + NADP <-> NADPH + H+ + GDP-4-dehydro-D-rhamnose | cytosol | 1.1.1.135 | pput:L483_06555 | -
GDP-6-deoxy-D-talose:NAD+ 4-oxidoreductase | GDP-6-deoxy-D-talose + NAD <-> NADH + H+ + GDP-4-dehydro-D-rhamnose | cytosol | 1.1.1.135 | pput:L483_06555 | -
D-Glucitol:NAD+ 2-oxidoreductase | NAD + Sorbitol <-> NADH + H+ + D-Fructose | cytosol | 1.1.1.124, 1.1.1.138, 1.1.1.14 | ppsc:EHS13_10115 | -
D-Mannitol:NAD+ 2-oxidoreductase | NAD + D-Mannitol <-> NADH + H+ + D-Fructose | cytosol | 1.1.1.11, 1.1.1.124, 1.1.1.138 | bid:Bind_3797 | -
alpha-D-Glucose aldose-ketose-isomerase | ALPHA-D-GLUCOSE <-> D-Fructose | cytosol | 5.3.1.5 | stax:MC45_12730 | -
beta-D-Fructan fructohydrolase | Levan + H2O <-> D-Fructose | cytosol | 3.2.1.80 | marf:CJ739_2575 | -
L-fucose:NAD+ 1-oxidoreductase | L-Fucose + NAD <-> L-Fucono-1,5-lactone + NADH + H+ | cytosol | 1.1.1.122 | stax:MC45_18180 | -
D-Allose-6-Phosphate Aldose-Ketose-Isomerase | D-Allose 6-phosphate <-> Allulose 6-phosphate | cytosol | 5.3.1.- | splk:AV944_03995 | -